AGORA2 Aeromonas veronii AVNIH1: Glutamate metabolism
Organism: Aeromonas veronii AVNIH1
9 reactions and 11 genes.

1. glutamate racemase (GLUR), EC 5.1.1.3
   D-Glutamate ⇌ L-glutamate  (cytosol)
   Genes: Aeromonas_veronii_AVNIH1__.RAST.CDS.2654

2. 4-aminobutyrate transaminase (ABTAr), EC 2.6.1.19
   4-Aminobutanoate + 2-Oxoglutarate ⇌ L-glutamate + Succinic semialdehyde  (cytosol)
   Genes: Aeromonas_veronii_AVNIH1__.RAST.CDS.1327

3. Glutamine Synthetase (GLNS), EC 6.3.1.2
   ATP + L-glutamate + Ammonium → ADP + L-glutamine + H+ + phosphate  (cytosol)
   Genes: Aeromonas_veronii_AVNIH1__.RAST.CDS.2365

4. glutaminase (GLUN), EC 1.4.1.13, 1.4.7.1, 3.5.1.2, 3.5.1.38, 4.3.3.6, 6.3.4.2, 6.3.5.2, 6.3.5.4, 6.3.5.5
   L-glutamine + H2O → L-glutamate + Ammonium  (cytosol)
   Genes: Aeromonas_veronii_AVNIH1__.RAST.CDS.3552 or Aeromonas_veronii_AVNIH1__.RAST.CDS.1997

5. Glutamate Decarboxylase (GLUDC), EC 4.1.1.15
   L-glutamate + H+ → 4-Aminobutanoate + CO2  (cytosol)
   Genes: Aeromonas_veronii_AVNIH1__.RAST.CDS.1189 or Aeromonas_veronii_AVNIH1__.RAST.CDS.3477

6. glutamate dehydrogenase (NAD) (GLUDxi), EC 1.4.1.4
   L-glutamate + H2O + NAD+ → 2-Oxoglutarate + H+ + NADH + Ammonium  (cytosol)
   Genes: Aeromonas_veronii_AVNIH1__.RAST.CDS.371

7. L-Glutamate:NADP+ oxidoreductase (transaminating) (GLUOX), EC 1.4.1.13
   2 L-glutamate + NADP+ ⇌ 2-Oxoglutarate + L-glutamine + H+ + NADPH  (cytosol)
   Genes: Aeromonas_veronii_AVNIH1__.RAST.CDS.4309 and Aeromonas_veronii_AVNIH1__.RAST.CDS.4310

8. 1-pyrroline-5-carboxylate dehydrogenase (P5CD), EC 1.5.1.12
   1-Pyrroline-5-carboxylate + 2 H2O + NAD+ → L-glutamate + H+ + NADH  (cytosol)
   Genes: Aeromonas_veronii_AVNIH1__.RAST.CDS.3445

9. 1-pyrroline-5-carboxylate dehydrogenase (PUTA3), EC 1.5.1.12
   L-Glutamate 5-semialdehyde + H2O + NAD+ → L-glutamate + 2 H+ + NADH  (cytosol)
   Genes: Aeromonas_veronii_AVNIH1__.RAST.CDS.3445

Genes: Aeromonas_veronii_AVNIH1__.RAST.CDS.1327, Aeromonas_veronii_AVNIH1__.RAST.CDS.2365, Aeromonas_veronii_AVNIH1__.RAST.CDS.1189, Aeromonas_veronii_AVNIH1__.RAST.CDS.3477, Aeromonas_veronii_AVNIH1__.RAST.CDS.371, Aeromonas_veronii_AVNIH1__.RAST.CDS.3552, Aeromonas_veronii_AVNIH1__.RAST.CDS.1997, Aeromonas_veronii_AVNIH1__.RAST.CDS.4309, Aeromonas_veronii_AVNIH1__.RAST.CDS.4310, Aeromonas_veronii_AVNIH1__.RAST.CDS.2654, Aeromonas_veronii_AVNIH1__.RAST.CDS.3445